Path2Models BMID000000140990: Nitrogen metabolism
Organism: Rickettsia philipii (strain 364D)
5 reactions and 3 genes.
The model assigns no subsystems; reactions are grouped by the KEGG pathway of their KEGG reaction, so a group may be only a fragment of its pathway. Arrows are two-way because the pipeline did not curate directions.

1. L-Glutamate:ammonia ligase (ADP-forming) (MNXR32767_i), EC 6.3.1.2
   H(+) + L-glutamine zwitterion + ADP + phosphate ⇌ NH4(+) + ATP + L-glutamate  (intracellular)
   Genes: RSA_03725
   KEGG R00253

2. L-glutamate:NAD+ oxidoreductase (deaminating) (MNXR32818_i), EC 1.4.1.2, 1.4.1.3, 1.4.1.4
   H2O + NAD(+) + L-glutamate ⇌ H(+) + NADH(2-) + NH4(+) + 2-oxoglutarate  (intracellular)
   Genes: RSA_06490 or RSA_00655
   KEGG R00243

3. L-glutamate:NAD+ oxidoreductase (transaminating) (MNXR31608_i), EC 1.4.1.14
   H(+) + NADH(2-) + 2-oxoglutarate + L-glutamine zwitterion ⇌ NAD(+) + 2 L-glutamate  (intracellular)
   Genes: RSA_00655 or RSA_06490
   KEGG R00093

4. L-Glutamate:NADP+ oxidoreductase (transaminating) (MNXR31609_i), EC 1.4.1.13
   H(+) + 2-oxoglutarate + L-glutamine zwitterion + NADPH ⇌ NADP(+) + 2 L-glutamate  (intracellular)
   Genes: RSA_00655 or RSA_06490
   KEGG R00114

5. L-Glutamate:NADP+ oxidoreductase (deaminating) (MNXR33333_i), EC 1.4.1.13, 1.4.1.2, 1.4.1.3, 1.4.1.4
   H2O + NADP(+) + L-glutamate ⇌ H(+) + NH4(+) + 2-oxoglutarate + NADPH  (intracellular)
   Genes: RSA_00655 or RSA_06490
   KEGG R00248